Organism: Phenylobacterium kunshanense. Proteins placed by automatic annotation (unreviewed entries).

Member: dTDP-4-dehydrorhamnose 3,5-epimerase (EC 5.1.3.13). Genes: rfbC (DJ019_14955, A0A328BAW4)
  dTDP-4-dehydro-6-deoxy-alpha-D-glucose = dTDP-4-dehydro-beta-L-rhamnose [RHEA:16969]
Member: dTDP-4-dehydrorhamnose reductase (EC 1.1.1.133). Genes: rfbD (DJ019_16605, A0A328B8R9)
  dTDP-beta-L-rhamnose + NADP(+) = dTDP-4-dehydro-beta-L-rhamnose + NADPH + H(+) [RHEA:21796]

Pathway: dTDP-L-rhamnose biosynthesis (carbohydrate biosynthesis) in Phenylobacterium kunshanense.
